# Terpenoid backbone biosynthesis - Trametes versicolor
KEGG pathway tvs00900
Organism: Trametes versicolor (Eukaryotes > Fungi > Basidiomycetes > Agaricomycetes)
Genes are placed on KEGG's reference pathway by orthology. The organism may not use every step.
Only part of this genome's gene assignments is listed here.
Class: Metabolism > Metabolism of terpenoids and polyketides

## Reactions
* Acetyl-CoA <=> Acetoacetyl-CoA. 2 Acetyl-CoA <=> CoA + Acetoacetyl-CoA (R00238, EC 2.3.1.9). Catalysed by acetyl-CoA C-acetyltransferase: TRAVEDRAFT_116179.
* (R)-5-Phosphomevalonate => (R)-5-Diphosphomevalonate. ATP + (R)-5-Phosphomevalonate <=> ADP + (R)-5-Diphosphomevalonate (R03245, EC 2.7.4.2). Catalysed by phosphomevalonate kinase: TRAVEDRAFT_34338.
* trans,trans-Farnesyl diphosphate => ditrans,polycis-Polyprenyl diphosphate. trans,trans-Farnesyl diphosphate + n Isopentenyl diphosphate <=> ditrans,polycis-Polyprenyl diphosphate + n Diphosphate (R05556, EC 2.5.1.87). Catalysed by ditrans,polycis-polyprenyl diphosphate synthase: TRAVEDRAFT_120281.
* S-Farnesyl protein => Protein C-terminal S-farnesyl-L-cysteine. S-Farnesyl protein + H2O <=> Protein C-terminal S-farnesyl-L-cysteine + Peptide (R09845, EC 3.4.24.84). Catalysed by STE24 endopeptidase: TRAVEDRAFT_61072; intramembrane prenyl-peptidase: TRAVEDRAFT_130870.
